One subsystem of 371142.5 (emmamglass/ProbioticsAndWomensHealth), a genome-scale metabolic model of Sphingobacterium daejeonense: 24 reactions and 35 genes.
The model file names no subsystems; reactions are grouped by the subsystem or pathway that their identifiers have in BiGG, VMH, KEGG or MetaCyc, so a group may be only a fragment of its pathway.
Gene identifiers with a prefix, such as fpr:FP2_02770, appear to be sequence matches in KEGG and can belong to other species.

1. S-Adenosyl-L-Methionine:Cobalt-Precorrin-5B (C1)-Methyltransferase, EC 2.1.1.195
   Cobalt-precorrin 5B + S-Adenosyl-L-methionine ⇌ Cobalt-precorrin 6 + S-Adenosyl-homocysteine + H+  (cytosol)
   Genes: fpr:FP2_02770 or pth:PTH_0951 or fpa:FPR_29210

2. Uroporphyrinogen Methyltransferase, EC 2.1.1.107
   2 S-Adenosyl-L-methionine + UroporphyrinogenIII ⇌ Precorrin 2 + 2 S-Adenosyl-homocysteine + H+  (cytosol)
   Genes: smiz:4412673_02156 or smiz:4412673_03561

3. S-Adenosyl-L-methionine:precorrin-3B C17-methyltransferase, EC 2.1.1.131
   Precorrin 3B + S-Adenosyl-L-methionine ⇌ Precorrin 4 + S-Adenosyl-homocysteine + 2 H+  (cytosol)
   Genes: fnc:HMPREF0946_00417

4. precorrin-3B C17-methyltransferase, EC 2.1.1.131
   Cobalt-precorrin 3 + S-Adenosyl-L-methionine ⇌ Cobalt-precorrin 4 + S-Adenosyl-homocysteine + H+  (cytosol)
   Genes: fnc:HMPREF0946_00417

5. S-Adenosyl-L-methionine:uroporphyrin-III C-methyltransferase, EC 1.3.1.76
   NAD + Precorrin 2 ⇌ NADH + 2 H+ + Sirohydrochlorin  (cytosol)
   Genes: sdj:NCTC13534_03109 or sphe:GFH32_09785

6. Anaerobic Cobalt Chelatase, EC 4.99.1.3
   Co2+ + Sirohydrochlorin ⇌ Cobalt-precorrin 2 + 2 H+  (cytosol)
   Genes: lgo:JCM16774_2166 or kal:KALB_1452

7. Sirohydrochlorin Ferrochelatase, EC 4.99.1.4
   Sirohydrochlorin + Fe2+ ⇌ Siroheme + 2 H+  (cytosol)
   Genes: sdj:NCTC13534_03109 or sphe:GFH32_09785

8. RXN-10642, EC 4.1.1.37
   UroporphyrinogenI + 4 H+ → CoproporphyrinogenI + 4 CO2  (cytosol)
   Genes: sdj:NCTC13534_01000

9. CobT, EC 2.4.2.21
   Nicotinate ribonucleotide + Dimethylbenzimidazole ⇌ Niacin + alpha-Ribazole 5'-phosphate + H+  (cytosol)
   Genes: haxi:HAALTHF_42550n or bpl:BURPS1106A_1037 or bpsa:BBU_1201

10. ATP:cobinamide Cobeta-adenosyltransferase, EC 2.5.1.17
   Cobinamide + ATP ⇌ Triphosphate + Adenosyl cobinamide  (cytosol)
   Genes: tto:Thethe_02117

11. ATP:cob(I)yrinic acid-a,c-diamide Cobeta-adenosyltransferase, EC 2.5.1.17
   Cob(I)yrinate diamide + ATP ⇌ Adenosyl cobyrinate diamide + Triphosphate  (cytosol)
   Genes: tto:Thethe_02117

12. Atp:Cob(I)Alamin Co-Beta-Adenosyltransferase, EC 2.5.1.17
   Cbl + ATP ⇌ Calomide + Triphosphate  (cytosol)
   Genes: tto:Thethe_02117

13. (S)-4-Amino-5-oxopentanoate 4,5-aminomutase, EC 5.4.3.8
   L-Glutamate1-semialdehyde ⇌ 5-Aminolevulinate  (cytosol)
   Genes: fgg:FSB75_00310 or sdj:NCTC13534_04702 or nah:F5544_17110

14. 5-Aminolevulinate hydro-lyase(adding 5-aminolevulinate and, EC 4.2.1.24
   2 5-Aminolevulinate → Porphobilinogen + 2 H2O + H+  (cytosol)
   Genes: sdj:NCTC13534_00677

15. (4-[2-carboxyethyl]-3-[carboxymethyl]pyrrol-2-yl)methyltransferase (hydrolysing), EC 2.5.1.61, 4.3.1.8
   H2O + 4 Porphobilinogen → Hydroxymethylbilane + 4 NH3  (cytosol)
   Genes: sdj:NCTC13534_00678

16. Hydroxymethylbilane hydro-lyase(cyclizing), EC 4.2.1.75
   Hydroxymethylbilane ⇌ H2O + UroporphyrinogenIII  (cytosol)
   Genes: smiz:4412673_03500

17. Uroporphyrinogen Iii Decarboxylase, EC 4.1.1.37
   UroporphyrinogenIII + 4 H+ → 4 CO2 + CoproporphyrinogenIII  (cytosol)
   Genes: sdj:NCTC13534_01000

18. Coproporphyrinogen Iii Oxidase, EC 1.3.3.3
   CoproporphyrinogenIII + O2 + 2 H+ → 2 CO2 + 2 H2O + ProtoporphyrinogenIX  (cytosol)
   Genes: sdj:NCTC13534_01449

19. protoporphyrinogen IX:menaquinone oxidoreductase, EC 1.3.5.3
   ProtoporphyrinogenIX + 3 mql7 ⇌ Protoporphyrin + 3 Menaquinol  (cytosol)
   Genes: sdj:NCTC13534_01831

20. FCLT, EC 4.99.1.1
   Fe2+ + Protoporphyrin ⇌ Heme + 2 H+  (cytosol)
   Genes: smiz:4412673_03734

21. Heme O Biosynthesis, EC 2.5.1.-
   H2O + Heme + Farnesyldiphosphate ⇌ hemeO + PPi + H+  (cytosol)
   Genes: smiz:4412673_00506

22. Magnesium-protoporphyrin IX chelatase, EC 6.6.1.1
   Mg + H2O + ATP + Protoporphyrin ⇌ Mg-protoporphyrin IX + ADP + Phosphate + 3 H+  (cytosol)
   Genes: dku:Desku_2232 or mka:MK0192 or paut:Pdca_14000

23. Coproporphyrinogen-Iii:S-Adenosyl-L-Methionine Oxidoreductase(Decarboxylating), EC 1.3.98.3, 1.3.99.22
   2 S-Adenosyl-L-methionine + CoproporphyrinogenIII ⇌ 2 CO2 + 2 L-Methionine + ProtoporphyrinogenIX + 2 5'-Deoxyadenosine  (cytosol)
   Genes: smiz:4412673_03698 or csr:Cspa_c34350 or lhg:JMUB5056_1920 or sdj:NCTC13534_03608

24. Ferroxidase, Iron Ii:Oxygen Oxidoreductase, EC 1.16.3.1
   O2 + 4 H+ + 4 Fe2+ ⇌ 4 fe3 + 2 H2O  (cytosol)
   Genes: plh:VT85_11230 or dvn:HQ394_11640 or sacg:FDZ84_12490

Genes: sdj:NCTC13534_00677, sdj:NCTC13534_01831, sdj:NCTC13534_01449, fpr:FP2_02770, pth:PTH_0951, fpa:FPR_29210, smiz:4412673_03734, sdj:NCTC13534_01000, haxi:HAALTHF_42550n, bpl:BURPS1106A_1037, bpsa:BBU_1201, tto:Thethe_02117, dku:Desku_2232, mka:MK0192, paut:Pdca_14000, fgg:FSB75_00310, sdj:NCTC13534_04702, nah:F5544_17110, plh:VT85_11230, dvn:HQ394_11640, sacg:FDZ84_12490, sdj:NCTC13534_00678, smiz:4412673_00506, smiz:4412673_03698, csr:Cspa_c34350, lhg:JMUB5056_1920, sdj:NCTC13534_03608, lgo:JCM16774_2166, kal:KALB_1452, smiz:4412673_02156, smiz:4412673_03561, fnc:HMPREF0946_00417, sdj:NCTC13534_03109, sphe:GFH32_09785, smiz:4412673_03500

Subsystem: Porphyrin and chlorophyll metabolism